Pathway: Lysine degradation - Francisella hispaniensis 3523
KEGG pathway fcn00310
Organism: Francisella hispaniensis 3523 (Prokaryotes > Bacteria > other Gammaproteobacteria > Francisella)
Projected from a reference pathway through KEGG orthologs, so not all of it need apply to this organism.
Class: Metabolism > Amino acid metabolism

Reactions
5-Oxopentanoate <=> Glutarate. 5-Oxopentanoate + NAD+ + H2O <=> Glutarate + NADH + H+ (R02401, EC 1.2.1.20). Catalysed by succinate-semialdehyde dehydrogenase / glutarate-semialdehyde dehydrogenase: FN3523_0112.
L-2-Aminoadipate 6-semialdehyde <=> L-2-Aminoadipate (R13037). Catalysed by L-aminoadipate-semialdehyde dehydrogenase: FN3523_1068.
[Dihydrolipoyllysine-residue succinyltransferase] S-glutaryldihydrolipoyllysine => Glutaryl-CoA. Glutaryl-CoA + Enzyme N6-(dihydrolipoyl)lysine <=> CoA + [Dihydrolipoyllysine-residue succinyltransferase] S-glutaryldihydrolipoyllysine (R02571, EC 2.3.1.61). Catalysed by 2-oxoglutarate dehydrogenase E2 component (dihydrolipoamide succinyltransferase): FN3523_1693.
Enzyme N6-(dihydrolipoyl)lysine => Enzyme N6-(lipoyl)lysine. Enzyme N6-(dihydrolipoyl)lysine + NAD+ <=> Enzyme N6-(lipoyl)lysine + NADH + H+ (R07618, EC 1.8.1.4). Catalysed by dihydrolipoyl dehydrogenase: FN3523_1553.
L-Lysine => Cadaverine. L-Lysine <=> Cadaverine + CO2 (R00462, EC 4.1.1.18). Catalysed by lysine decarboxylase: FN3523_0462.
